A KEGG organism pathway
Organism: Cronobacter condimenti (Prokaryotes > Bacteria > Enterobacteria > Cronobacter)
Projected from a reference pathway through KEGG orthologs, so not all of it need apply to this organism.

## Genes
  AFK62_11505: DNA polymerase III subunit theta [K02345; EC 2.7.7.7]
  AFK62_04250: DNA polymerase III subunit epsilon [K02342; EC 2.7.7.7]
  dnaE (AFK62_04085): DNA polymerase III subunit alpha [K02337; EC 2.7.7.7]
  AFK62_05345: DNA polymerase III subunit gamma/tau [K02343; EC 2.7.7.7]
  AFK62_07850: DNA polymerase III subunit delta' [K02341; EC 2.7.7.7]
  holA (AFK62_05825): DNA polymerase III subunit delta [K02340; EC 2.7.7.7]
  AFK62_03075: DNA polymerase III subunit psi [K02344; EC 2.7.7.7]
  AFK62_02675: DNA polymerase III subunit chi [K02339; EC 2.7.7.7]
  AFK62_00260: DNA polymerase III subunit beta [K02338; EC 2.7.7.7]
  AFK62_17850: DNA helicase [K02314; EC 5.6.2.3]
  dnaG (AFK62_16580): DNA primase [K02316; EC 2.7.7.101]
  AFK62_17795: single-stranded DNA-binding protein [K03111]
  AFK62_04245: ribonuclease H [K03469; EC 3.1.26.4]
  rnhB (AFK62_04080): ribonuclease HII [K03470; EC 3.1.26.4]
  AFK62_19880: DNA polymerase I [K02335; EC 2.7.7.7]
  ligA (AFK62_14310): aromatic ring-opening dioxygenase LigA [K01972; EC 6.5.1.2]
  ligB (AFK62_19680): aromatic ring-opening dioxygenase LigB [K01972; EC 6.5.1.2]

This pathway is DNA replication - Cronobacter condimenti.
KEGG pathway ccon03030
Class: Genetic Information Processing > Replication and repair
